Glycogen biosynthesis in Cytobacillus kochii

Class: Glycan biosynthesis. Proteins placed by automatic annotation (unreviewed entries).

Member: glucose-1-phosphate adenylyltransferase (EC 2.7.7.27). Genes: glgC (CKF48_15515, A0A248TK30)
  alpha-D-glucose 1-phosphate + ATP + H(+) = ADP-alpha-D-glucose + diphosphate [RHEA:12120]
Member: starch synthase (EC 2.4.1.21). Genes: glgA (CKF48_15525, A0A248TK14)
  [(1->4)-alpha-D-glucosyl](n) + ADP-alpha-D-glucose = [(1->4)-alpha-D-glucosyl](n+1) + ADP + H(+) [RHEA:18189]
Other members. Genes: glgB (CKF48_15510, A0A248TK90)
